1,4-dihydroxy-2-naphthoate biosynthesis in Psychroflexus torquis ATCC 700755

Class: Quinol/quinone metabolism. Proteins placed by automatic annotation (unreviewed entries).

Sub-pathway: 1,4-dihydroxy-2-naphthoate from chorismate
Step 2 of 7: 2-succinyl-5-enolpyruvyl-6-hydroxy-3-cyclohexene-1-carboxylic-acid synthase (EC 2.2.1.9). Genes: menD (P700755_000458, K4IEJ5)
  isochorismate + 2-oxoglutarate + H(+) = 5-enolpyruvoyl-6-hydroxy-2-succinyl-cyclohex-3-ene-1-carboxylate + CO2 [RHEA:25593]
Step 6 of 7: 1,4-dihydroxy-2-naphthoyl-CoA synthase (EC 4.1.3.36). Genes: menB (P700755_003582, K4IM85)
  2-succinylbenzoyl-CoA + H(+) = 1,4-dihydroxy-2-naphthoyl-CoA + H2O [RHEA:26562]
